Adenosylcobalamin biosynthesis in Hymenobacter oligotrophus

Class: Cofactor biosynthesis. Proteins placed by automatic annotation (unreviewed entries).

Sub-pathway: adenosylcobalamin from cob(II)yrinate a,c-diamide
Step 2 of 7: corrinoid adenosyltransferase (EC 2.5.1.17). Genes: D3Y59_00145 (A0A3B7R1U7)
  2 cob(II)yrinate a,c diamide + reduced [electron-transfer flavoprotein] + 2 ATP = 2 adenosylcob(III)yrinate a,c-diamide + 2 triphosphate + oxidized [electron-transfer flavoprotein] + 3 H(+) [RHEA:11528]
  2 cob(II)alamin + reduced [electron-transfer flavoprotein] + 2 ATP = 2 adenosylcob(III)alamin + 2 triphosphate + oxidized [electron-transfer flavoprotein] + 3 H(+) [RHEA:28671]
Step 7 of 7: adenosylcobinamide-GDP ribazoletransferase (EC 2.7.8.26). Genes: cobS (D3Y59_01070, A0A3B7QW68)
  alpha-ribazole 5'-phosphate + adenosylcob(III)inamide-GDP = adenosylcob(III)alamin 5'-phosphate + GMP + H(+) [RHEA:23560]
  alpha-ribazole + adenosylcob(III)inamide-GDP = adenosylcob(III)alamin + GMP + H(+) [RHEA:16049]
